Redox homeostasis > glutathione-based redox regulation > glutathione degradation > deaminated-glutathione amidase
Actinidia chinensis, MapMan bin assignment (PLAZA 5.0)

Identifier: 10.3.2.3
Parent bin: Redox homeostasis > glutathione-based redox regulation > glutathione degradation

Genes assigned to this bin (2):
- Actinidia03009
- Actinidia38231
